Organism: Schistosoma bovis. Proteins placed by automatic annotation (unreviewed entries).

Member: diphthine--ammonia ligase (EC 6.3.1.14). Genes: DC041_0005933 (A0A430QFA1)
  diphthine-[translation elongation factor 2] + NH4(+) + ATP = diphthamide-[translation elongation factor 2] + AMP + diphosphate + H(+) [RHEA:19753]
Member: 2-(3-amino-3-carboxypropyl)histidine synthase (EC 2.5.1.108). Genes: DC041_0001543 (A0A430QI24)
  L-histidyl-[translation elongation factor 2] + S-adenosyl-L-methionine = 2-[(3S)-amino-3-carboxypropyl]-L-histidyl-[translation elongation factor 2] + S-methyl-5'-thioadenosine + H(+) [RHEA:36783]
Member: diphthine methyl ester synthase (EC 2.1.1.314). Genes: DC041_0003119 (A0A430Q4A6)
  2-[(3S)-amino-3-carboxypropyl]-L-histidyl-[translation elongation factor 2] + 4 S-adenosyl-L-methionine = diphthine methyl ester-[translation elongation factor 2] + 4 S-adenosyl-L-homocysteine + 3 H(+) [RHEA:42652]

Pathway: peptidyl-diphthamide biosynthesis (protein modification) in Schistosoma bovis.
